Regulon: Thecc1EG022074 targets
Species: Theobroma cacao
Database: PlantRegMap
Method: promoter scan with the factor's binding motif, no further support

Genes with the motif in their promoter (528):
Thecc1EG000018 Thecc1EG000026 Thecc1EG000103 Thecc1EG000133 Thecc1EG000242 Thecc1EG000281 Thecc1EG000445 Thecc1EG000542 Thecc1EG000620 Thecc1EG000679 Thecc1EG000884 Thecc1EG000901 Thecc1EG000962 Thecc1EG001135 Thecc1EG001233 Thecc1EG001384 Thecc1EG001577 Thecc1EG001581 Thecc1EG001669 Thecc1EG001706 Thecc1EG001789 Thecc1EG001909 Thecc1EG001936 Thecc1EG001955 Thecc1EG002183
Thecc1EG002268 Thecc1EG002400 Thecc1EG002459 Thecc1EG002532 Thecc1EG002533 Thecc1EG002613 Thecc1EG002988 Thecc1EG003485 Thecc1EG003573 Thecc1EG003762 Thecc1EG003908 Thecc1EG003963 Thecc1EG003965 Thecc1EG003966 Thecc1EG004029 Thecc1EG004222 Thecc1EG004349 Thecc1EG004444 Thecc1EG004506 Thecc1EG004517 Thecc1EG004867 Thecc1EG004899 Thecc1EG004921 Thecc1EG005027 Thecc1EG005034
Thecc1EG005108 Thecc1EG005194 Thecc1EG005313 Thecc1EG005444 Thecc1EG005528 Thecc1EG005571 Thecc1EG005621 Thecc1EG005856 Thecc1EG005908 Thecc1EG006017 Thecc1EG006181 Thecc1EG006202 Thecc1EG006223 Thecc1EG006358 Thecc1EG006603 Thecc1EG006607 Thecc1EG006681 Thecc1EG006686 Thecc1EG006723 Thecc1EG006743 Thecc1EG006797 Thecc1EG006858 Thecc1EG006859 Thecc1EG006877 Thecc1EG006964
Thecc1EG006989 Thecc1EG007015 Thecc1EG007176 Thecc1EG007270 Thecc1EG007324 Thecc1EG007399 Thecc1EG007427 Thecc1EG007507 Thecc1EG007647 Thecc1EG007654 Thecc1EG007666 Thecc1EG007674 Thecc1EG007691 Thecc1EG007704 Thecc1EG007717 Thecc1EG007763 Thecc1EG007842 Thecc1EG008186 Thecc1EG008736 Thecc1EG008922 Thecc1EG009148 Thecc1EG009476 Thecc1EG009541 Thecc1EG009591 Thecc1EG009638
Thecc1EG009872 Thecc1EG010691 Thecc1EG010693 Thecc1EG010703 Thecc1EG010916 Thecc1EG010924 Thecc1EG010932 Thecc1EG011085 Thecc1EG011112 Thecc1EG011307 Thecc1EG011308 Thecc1EG011315 Thecc1EG011316 Thecc1EG011440 Thecc1EG011487 Thecc1EG011528 Thecc1EG011686 Thecc1EG011696 Thecc1EG011697 Thecc1EG011701 Thecc1EG011702 Thecc1EG011728 Thecc1EG011870 Thecc1EG011908 Thecc1EG011909
Thecc1EG011991 Thecc1EG012034 Thecc1EG012070 Thecc1EG012107 Thecc1EG012181 Thecc1EG012188 Thecc1EG012189 Thecc1EG012331 Thecc1EG012332 Thecc1EG012342 Thecc1EG012367 Thecc1EG012815 Thecc1EG012909 Thecc1EG012998 Thecc1EG013214 Thecc1EG013222 Thecc1EG013384 Thecc1EG013400 Thecc1EG013473 Thecc1EG013481 Thecc1EG013824 Thecc1EG013879 Thecc1EG013880 Thecc1EG013936 Thecc1EG013948
Thecc1EG014119 Thecc1EG014305 Thecc1EG014425 Thecc1EG014434 Thecc1EG014447 Thecc1EG014622 Thecc1EG014623 Thecc1EG014656 Thecc1EG014685 Thecc1EG014782 Thecc1EG014819 Thecc1EG014887 Thecc1EG014909 Thecc1EG015020 Thecc1EG015021 Thecc1EG015119 Thecc1EG015261 Thecc1EG015268 Thecc1EG015513 Thecc1EG015642 Thecc1EG015668 Thecc1EG015736 Thecc1EG015737 Thecc1EG016107 Thecc1EG016178
Thecc1EG016207 Thecc1EG016241 Thecc1EG016316 Thecc1EG016435 Thecc1EG016449 Thecc1EG016458 Thecc1EG016569 Thecc1EG016791 Thecc1EG016895 Thecc1EG016902 Thecc1EG016928 Thecc1EG016972 Thecc1EG016989 Thecc1EG016994 Thecc1EG017020 Thecc1EG017051 Thecc1EG017111 Thecc1EG017112 Thecc1EG017117 Thecc1EG017181 Thecc1EG017459 Thecc1EG017467 Thecc1EG017598 Thecc1EG018029 Thecc1EG018509
Thecc1EG018688 Thecc1EG018737 Thecc1EG018740 Thecc1EG018741 Thecc1EG018765 Thecc1EG018794 Thecc1EG019051 Thecc1EG019125 Thecc1EG019269 Thecc1EG019313 Thecc1EG019314 Thecc1EG019454 Thecc1EG019501 Thecc1EG019539 Thecc1EG019661 Thecc1EG019691 Thecc1EG019733 Thecc1EG019998 Thecc1EG020098 Thecc1EG020151 Thecc1EG020236 Thecc1EG020274 Thecc1EG020345 Thecc1EG020519 Thecc1EG020719
Thecc1EG020744 Thecc1EG020798 Thecc1EG020851 Thecc1EG020874 Thecc1EG021126 Thecc1EG021183 Thecc1EG021223 Thecc1EG021274 Thecc1EG021447 Thecc1EG021481 Thecc1EG021657 Thecc1EG021722 Thecc1EG021820 Thecc1EG021848 Thecc1EG021903 Thecc1EG021906 Thecc1EG022270 Thecc1EG022296 Thecc1EG022306 Thecc1EG022335 Thecc1EG022428 Thecc1EG022446 Thecc1EG022582 Thecc1EG022785 Thecc1EG022820
Thecc1EG022890 Thecc1EG022974 Thecc1EG023856 Thecc1EG024235 Thecc1EG024322 Thecc1EG024601 Thecc1EG024614 Thecc1EG024651 Thecc1EG024825 Thecc1EG025033 Thecc1EG025034 Thecc1EG025244 Thecc1EG025352 Thecc1EG025525 Thecc1EG025653 Thecc1EG025750 Thecc1EG025853 Thecc1EG025947 Thecc1EG026005 Thecc1EG026029 Thecc1EG026140 Thecc1EG026143 Thecc1EG026176 Thecc1EG026284 Thecc1EG026297
Thecc1EG026336 Thecc1EG026343 Thecc1EG026453 Thecc1EG026512 Thecc1EG026515 Thecc1EG026584 Thecc1EG026654 Thecc1EG026658 Thecc1EG026676 Thecc1EG026700 Thecc1EG026722 Thecc1EG026738 Thecc1EG026792 Thecc1EG026972 Thecc1EG026979 Thecc1EG026982 Thecc1EG027201 Thecc1EG027202 Thecc1EG027226 Thecc1EG027306 Thecc1EG027324 Thecc1EG027361 Thecc1EG027427 Thecc1EG027555 Thecc1EG027567
Thecc1EG027611 Thecc1EG027727 Thecc1EG027762 Thecc1EG027783 Thecc1EG027897 Thecc1EG028065 Thecc1EG028083 Thecc1EG028126 Thecc1EG028258 Thecc1EG028272 Thecc1EG028423 Thecc1EG028434 Thecc1EG028758 Thecc1EG028779 Thecc1EG028869 Thecc1EG028914 Thecc1EG029059 Thecc1EG029062 Thecc1EG029150 Thecc1EG029213 Thecc1EG029232 Thecc1EG029256 Thecc1EG029259 Thecc1EG029286 Thecc1EG029515
Thecc1EG029516 Thecc1EG029542 Thecc1EG029563 Thecc1EG029624 Thecc1EG029799 Thecc1EG029805 Thecc1EG029815 Thecc1EG029818 Thecc1EG029940 Thecc1EG029941 Thecc1EG030007 Thecc1EG030074 Thecc1EG030077 Thecc1EG030173 Thecc1EG030181 Thecc1EG030182 Thecc1EG030196 Thecc1EG030291 Thecc1EG030292 Thecc1EG030339 Thecc1EG030505 Thecc1EG030526 Thecc1EG030584 Thecc1EG030630 Thecc1EG030676
Thecc1EG030682 Thecc1EG030743 Thecc1EG030767 Thecc1EG030837 Thecc1EG030894 Thecc1EG031119 Thecc1EG031132 Thecc1EG031142 Thecc1EG031185 Thecc1EG031315 Thecc1EG031392 Thecc1EG031450 Thecc1EG031572 Thecc1EG031579 Thecc1EG031622 Thecc1EG031700 Thecc1EG031727 Thecc1EG031780 Thecc1EG032283 Thecc1EG032610 Thecc1EG032752 Thecc1EG032883 Thecc1EG033832 Thecc1EG033898 Thecc1EG033945
Thecc1EG034205 Thecc1EG034554 Thecc1EG034619 Thecc1EG034669 Thecc1EG034690 Thecc1EG034721 Thecc1EG034727 Thecc1EG034845 Thecc1EG034872 Thecc1EG034991 Thecc1EG035011 Thecc1EG035019 Thecc1EG035035 Thecc1EG035156 Thecc1EG035166 Thecc1EG035217 Thecc1EG035458 Thecc1EG035532 Thecc1EG035566 Thecc1EG035661 Thecc1EG035853 Thecc1EG035884 Thecc1EG036023 Thecc1EG036232 Thecc1EG036273
Thecc1EG036318 Thecc1EG036367 Thecc1EG036384 Thecc1EG036385 Thecc1EG036502 Thecc1EG036508 Thecc1EG036630 Thecc1EG036707 Thecc1EG036804 Thecc1EG036810 Thecc1EG036876 Thecc1EG036901 Thecc1EG037013 Thecc1EG037149 Thecc1EG037163 Thecc1EG037250 Thecc1EG037251 Thecc1EG037328 Thecc1EG037348 Thecc1EG037352 Thecc1EG037482 Thecc1EG037517 Thecc1EG037528 Thecc1EG037541 Thecc1EG037587
Thecc1EG037590 Thecc1EG037702 Thecc1EG037726 Thecc1EG037733 Thecc1EG037734 Thecc1EG037773 Thecc1EG037798 Thecc1EG037802 Thecc1EG037816 Thecc1EG037818 Thecc1EG037820 Thecc1EG037848 Thecc1EG037991 Thecc1EG037999 Thecc1EG038066 Thecc1EG038085 Thecc1EG038114 Thecc1EG038119 Thecc1EG038149 Thecc1EG038909 Thecc1EG038960 Thecc1EG039194 Thecc1EG039203 Thecc1EG039228 Thecc1EG039626
Thecc1EG039951 Thecc1EG040183 Thecc1EG040239 Thecc1EG040416 Thecc1EG040417 Thecc1EG040618 Thecc1EG040629 Thecc1EG040754 Thecc1EG040944 Thecc1EG041002 Thecc1EG041079 Thecc1EG041145 Thecc1EG041280 Thecc1EG041284 Thecc1EG041490 Thecc1EG041555 Thecc1EG041562 Thecc1EG041580 Thecc1EG041646 Thecc1EG041676 Thecc1EG041687 Thecc1EG041812 Thecc1EG041893 Thecc1EG041987 Thecc1EG041989
Thecc1EG042024 Thecc1EG042116 Thecc1EG042136 Thecc1EG042250 Thecc1EG042271 Thecc1EG042286 Thecc1EG042287 Thecc1EG042405 Thecc1EG042729 Thecc1EG042731 Thecc1EG042793 Thecc1EG042992 Thecc1EG042994 Thecc1EG043137 Thecc1EG043155 Thecc1EG043212 Thecc1EG043239 Thecc1EG043322 Thecc1EG043328 Thecc1EG043490 Thecc1EG043576 Thecc1EG043735 Thecc1EG044347 Thecc1EG044364 Thecc1EG044423
Thecc1EG044481 Thecc1EG044482 Thecc1EG044612 Thecc1EG044616 Thecc1EG044663 Thecc1EG044669 Thecc1EG044711 Thecc1EG044730 Thecc1EG044745 Thecc1EG044855 Thecc1EG044856 Thecc1EG045032 Thecc1EG045138 Thecc1EG045397 Thecc1EG045433 Thecc1EG045434 Thecc1EG045541 Thecc1EG045553 Thecc1EG045894 Thecc1EG046219 Thecc1EG046307 Thecc1EG046346 Thecc1EG046397 Thecc1EG046680 Thecc1EG046838
Thecc1EG046839 Thecc1EG046993 Thecc1EG046999
